MapMan bin: Photosynthesis > photophosphorylation > chlororespiration
Species: Populus trichocarpa
Database: MapMan bin assignment (PLAZA 5.0)
Identifier: 1.1.8
Parent bin: Photosynthesis > photophosphorylation
Child terms with annotated genes: Photosynthesis > photophosphorylation > chlororespiration > NADH dehydrogenase-like (NDH) complex (46); Photosynthesis > photophosphorylation > chlororespiration > non-heme diiron quinol oxidase (PTOX) (2)

Photosynthesis > photophosphorylation > chlororespiration > NADH dehydrogenase-like (NDH) complex (46):
LOC7464751 LOC18094258 LOC7467088 Potri.013G075100 LOC18106638 LOC7469178 ndhC LOC7482801 LOC7460107 LOC7495271 LOC7477103 LOC7492927 LOC7461344 LOC7491161 LOC18104420 LOC18098223 LOC7470571 LOC7482225 LOC7498046 LOC18099882 Potri.001G342933 LOC7497847 LOC7470927 Potri.014G172800 LOC7458602
LOC7459773 LOC7459771 LOC127904159 Potri.015G123600 LOC7483228 LOC7496556 LOC7454466 Potri.001G417350 LOC7482207 Potri.002G217400 LOC7466735 LOC112326486 LOC18105953 LOC18095888 LOC7484743 ndhK LOC7472594 LOC7491034 LOC7494333 LOC7469878 LOC7491995

Photosynthesis > photophosphorylation > chlororespiration > non-heme diiron quinol oxidase (PTOX) (2):
LOC18097290 LOC7485412
